Organism: Thellungiella parvula
Source: PlantRegMap
Method: promoter motif matches that lie in conserved elements or pass the FunTFBS conservation filter

Targets with a functional binding site (FunTFBS) (72):
Tp7g29410, Tp6g30770, Tp3g05090, Tp3g15850, Tp5g10490, Tp5g13620, Tp6g30690, Tp5g04250, Tp4g26740, Tp7g04720, Tp1g20160, Tp1g36890, Tp6g27430, Tp3g22990, Tp6g18500, Tp2g24680, Tp7g28220, Tp1g21710, Tp1g08240, Tp5g05810, Tp6g29250, Tp1g23980, Tp6g18860, Tp3g08950, Tp5g13920,
Tp5g32820, Tp4g02000, Tp1g03570, Tp1g41040, Tp1g16010, Tp7g32950, Tp7g14590, Tp3g31350, Tp3g28220, Tp6g28630, Tp7g27320, Tp2g09560, Tp1g14950, Tp6g01060, Tp6g11440, Tp2g04790, Tp4g20540, Tp6g33550, Tp3g16560, Tp4g21340, Tp1g21170, Tp5g06070, Tp7g18770, Tp5g02440, Tp1g01290,
Tp3g31360, Tp6g25310, Tp7g24180, Tp5g02450, Tp1g16970, Tp7g04520, Tp6g00240, Tp5g02240, Tp1g28660, Tp1g17000, Tp6g23330, Tp1g12650, Tp1g14940, Tp3g13150, Tp1g28220, Tp2g12000, Tp2g15810, Tp1g23550, Tp6g27960, Tp6g04060, Tp2g29950, Tp6g16260

Targets with a motif in a conserved element (239):
Tp1g01770, Tp1g02540, Tp1g03050, Tp1g03330, Tp1g04750, Tp1g06320, Tp1g08640, Tp1g09350, Tp1g10130, Tp1g11300, Tp1g11720, Tp1g12610, Tp1g12830, Tp1g12950, Tp1g13610, Tp1g14220, Tp1g16820, Tp1g19490, Tp1g19820, Tp1g20130, Tp1g21240, Tp1g21250, Tp1g21510, Tp1g22000, Tp1g22960,
Tp1g24260, Tp1g24930, Tp1g25050, Tp1g25770, Tp1g25910, Tp1g26330, Tp1g26720, Tp1g27920, Tp1g28600, Tp1g29070, Tp1g29330, Tp1g34070, Tp1g34830, Tp1g41720, Tp2g00100, Tp2g00630, Tp2g00840, Tp2g00890, Tp2g00990, Tp2g01570, Tp2g04080, Tp2g09050, Tp2g09880, Tp2g10800, Tp2g11190,
Tp2g11680, Tp2g11880, Tp2g12910, Tp2g13080, Tp2g13350, Tp2g13380, Tp2g13490, Tp2g13890, Tp2g16930, Tp2g18520, Tp2g20150, Tp2g22190, Tp2g22330, Tp2g22650, Tp2g23610, Tp2g25340, Tp2g26100, Tp2g27640, Tp2g27780, Tp2g29190, Tp2g29410, Tp2g29440, Tp3g01860, Tp3g01930, Tp3g03010,
Tp3g07110, Tp3g07800, Tp3g09990, Tp3g10870, Tp3g11390, Tp3g12840, Tp3g13120, Tp3g14210, Tp3g14540, Tp3g14740, Tp3g15740, Tp3g16420, Tp3g17000, Tp3g17860, Tp3g17950, Tp3g19930, Tp3g20150, Tp3g20330, Tp3g20540, Tp3g21400, Tp3g23870, Tp3g24230, Tp3g24300, Tp3g30120, Tp3g32100,
Tp4g00980, Tp4g01880, Tp4g02220, Tp4g02380, Tp4g02390, Tp4g02460, Tp4g03350, Tp4g05980, Tp4g08370, Tp4g08770, Tp4g09380, Tp4g10950, Tp4g11080, Tp4g11710, Tp4g11760, Tp4g13000, Tp4g13050, Tp4g13220, Tp4g13360, Tp4g15290, Tp4g15680, Tp4g16370, Tp4g17870, Tp4g18120, Tp4g18190,
Tp4g18940, Tp4g20940, Tp4g21370, Tp4g22110, Tp4g23960, Tp4g26070, Tp4g29000, Tp5g01400, Tp5g03020, Tp5g03260, Tp5g03800, Tp5g05210, Tp5g05300, Tp5g05310, Tp5g05780, Tp5g07020, Tp5g07220, Tp5g07500, Tp5g08070, Tp5g08140, Tp5g08760, Tp5g08770, Tp5g10570, Tp5g14490, Tp5g15640,
Tp5g16250, Tp5g22700, Tp5g22730, Tp5g22910, Tp5g23850, Tp5g24150, Tp5g24190, Tp5g24700, Tp5g26280, Tp5g26390, Tp5g26400, Tp5g26410, Tp5g28950, Tp5g29050, Tp5g29680, Tp5g30200, Tp5g30550, Tp5g30850, Tp5g31230, Tp5g31390, Tp5g31780, Tp5g32070, Tp5g32530, Tp5g32670, Tp5g32910,
Tp5g33260, Tp5g34940, Tp6g02180, Tp6g02410, Tp6g03180, Tp6g03440, Tp6g04460, Tp6g05420, Tp6g05690, Tp6g09350, Tp6g10130, Tp6g11370, Tp6g11680, Tp6g13100, Tp6g15070, Tp6g15180, Tp6g16600, Tp6g18320, Tp6g18720, Tp6g19400, Tp6g24660, Tp6g25360, Tp6g25420, Tp6g28090, Tp6g28440,
Tp6g29200, Tp6g29290, Tp6g31440, Tp6g31590, Tp6g31740, Tp6g31910, Tp6g32280, Tp6g32590, Tp6g32710, Tp6g33000, Tp6g34310, Tp6g37460, Tp6g38610, Tp6g39820, Tp6g40300, Tp7g02350, Tp7g08470, Tp7g13760, Tp7g16980, Tp7g18510, Tp7g18630, Tp7g19140, Tp7g22420, Tp7g26910, Tp7g27030,
Tp7g29020, Tp7g29110, Tp7g30870, Tp7g31150, Tp7g31180, Tp7g33000, Tp7g33280, Tp7g33390, Tp7g34120, Tp7g34520, Tp7g34690, Tp7g35400, Tp7g35460, Tp7g37010

Regulon: Tp5g07100 targets
